Phosphotransferase system (PTS) - Roseobacter litoralis
KEGG pathway rli02060
Organism: Roseobacter litoralis (Prokaryotes > Bacteria > Alphaproteobacteria > Roseobacter)
Genes are placed on KEGG's reference pathway by orthology. The organism may not use every step.
Class: Environmental Information Processing > Membrane transport

## Interactions and regulation (reference wiring, genes placed by orthology)
* ptsO activates RLO149_c034040 [manXa] by phosphorylation.
* RLO149_c034040 [manXa] is linked to D-Mannose 6-phosphate (relation type not given).
* D-Mannose is linked to RLO149_c034040 [manXa] (relation type not given).
* Nitrogen is linked to ptsN (relation type not given).

## Genes
* ptsO (RLO149_c034030): phosphocarrier protein NPr [K02784]
* RLO149_c034040: PTS system mannose-specific EIIA component-like protein [K02793; EC 2.7.1.191]
* pstI (RLO149_c012950): phosphoenolpyruvate-protein phosphotransferase PstI [K08484; EC 2.7.3.9]
* ptsN (RLO149_c042240): nitrogen regulatory protein PtsN [K02806; EC 2.7.1.-]
